Protoheme biosynthesis in Symmachiella macrocystis

Class: Porphyrin-containing compound metabolism. Proteins placed by automatic annotation (unreviewed entries).

Sub-pathway: protoheme from protoporphyrin-IX
Step 1 of 1: protoporphyrin ferrochelatase (EC 4.98.1.1); coproporphyrin ferrochelatase (EC 4.99.1.9). Genes: hemH (CA54_54700, A0A5C6B429)
  heme b + 2 H(+) = protoporphyrin IX + Fe(2+) [RHEA:22584]
  Fe-coproporphyrin III + 2 H(+) = coproporphyrin III + Fe(2+) [RHEA:49572]

Not placed at a step:
Member: coproporphyrinogen III oxidase (coproporphyrin-forming) (EC 1.3.3.15). Genes: hemY (CA54_51570, A0A5C6B4A2)
  coproporphyrinogen III + 3 O2 = coproporphyrin III + 3 H2O2 [RHEA:43436]
